Vesicle trafficking > ER export trafficking > protein cargo receptor activities > P24 GPI-anchor protein cargo receptor complex > component p24-beta
Miscanthus sinensis, MapMan bin assignment (PLAZA 5.0)

Identifier: 22.1.2.1.1
Parent bin: Vesicle trafficking > ER export trafficking > protein cargo receptor activities > P24 GPI-anchor protein cargo receptor complex

Genes assigned to this bin (6):
- Misin03G220200
- Misin02G072200
- Misin07G262500
- Misin04G241800
- Misin01G082300
- Misin13G164800
